7q11.23 copy number variation syndrome
Organism: Sus scrofa. WikiPathways WP4932.
This pathway was inferred from Homo sapiens pathway WP4932.gpml (WP4932_r140747) with a 87.0% conversion rate.
Classified as: genetic disease; Williams-Beuren syndrome; disease pathway; chromosomal duplication syndrome

7q11.23 copy number variation syndrome (MIM 609757, also called Williams-Beuren region duplication syndrome, WBS duplication syndrome, Chromosome 7q11.23 duplication syndrome, or Somerville-van-der-Aa syndrome) is a copy number variation syndrome with a duplication in the region chr7:72,744,454-74,142,513 (GRCh37/hg19). The breakpoint is defined from Carolyn B Mervis 7q11.23 Duplication Syndrome in Gene Reviews PMID: 20301295.

Steps of the pathway (the order is not curated; it follows the arrows of the diagram):
1. FK506 modifies FKBP6
2. FKBP6 inhibits GAPDH (PMID 19001379)
3. FKBP6 binds synaptonemal complex (PMID 12764197)
4. FKBP6 binds CLTC:HSPA2:FKBP6 complex (PMID 18529014)
5. rapamycin modifies FKBP6
6. glucose stimulates MLXIPL (PMID 24222088)
7. BAZ1B binds PCNA (PMID 15543136)
8. BAZ1B binds MYO1C:ERCC6:DEK:SMARCA5:DDX21:MYBBP1A:SF3B1:BAZ1B:rRNA:B-WICH chromatin remodelling complex complex (PMID 16603771)
9. MYO1C:ERCC6:DEK:SMARCA5:DDX21:MYBBP1A:SF3B1:BAZ1B:rRNA:B-WICH chromatin remodelling complex complex -- important for embryonic development, especialy of cranio-facial features
10. BCL7B inhibits CTNNB1 (PMID 25569233)
11. BCL7B inhibits HMGA1 (PMID 25569233)
12. BCL7B inhibits [Wnt Signaling] (PMID 25569233)
13. BCL7B inhibits [Apoptosis] (PMID 25569233)
14. TBL2 binds UBIAD1 (PMID 23564352)
15. TBL2 binds EIF2AK3 (stimulated by [ER stress]; PMID 25393282)
16. TRIM50 is converted to TRIM50 (catalysed by HDAC6; PMID 24308962)
17. TRIM50 binds HDAC6 (PMID 22792322)
18. TRIM50 binds NUP62 (PMID 22792322)
19. TRIM50 binds SQSTM1 (PMID 22792322)
20. TRIM50 binds UBE2L6 (PMID 18398435)
21. TRIM50 binds UBE2E1 (PMID 18398435)
22. TRIM50 binds UBE2E3 (PMID 18398435)
23. NUP62 stimulates HDAC6 (PMID 24086678)
24. SQSTM1 stimulates HDAC6 (PMID 24086678)
25. FZD9 binds WNT2 (PMID 27509850)
26. FZD9 -- dendrite phenotype development (PMID 27509850)
27. VPS37D binds TSG101:MVB12A:ESCRT-I complex:VPS28:VPS37A:VPS37B:VPS37C:VPS37D complex (PMID 20588296)
28. TSG101:MVB12A:ESCRT-I complex:VPS28:VPS37A:VPS37B:VPS37C:VPS37D complex -- [Endosomal budding]
29. TSG101:MVB12A:ESCRT-I complex:VPS28:VPS37A:VPS37B:VPS37C:VPS37D complex -- [Virus budding]
30. BECN1 is converted to BECN1 (catalysed by TRIM50; PMID 29604308)
31. BECN1 binds ULK1 (PMID 29604308)
32. PKLR -> PKLR (transcription/translation) (stimulated by MLXIPL; PMID 15118080, 11698644, 16885160)
33. (FAS, ACACA, ACACB, PKLR) stimulates [Lipogenesis] (PMID 24222088)
34. ACACA -> ACACA (transcription/translation) (stimulated by MLXIPL; PMID 15118080, 11698644, 16885160)
35. ACACB -> ACACB (transcription/translation) (stimulated by MLXIPL; PMID 15118080, 11698644, 16885160)
36. FAS -> FAS (transcription/translation) (stimulated by MLXIPL; PMID 15118080, 11698644, 16885160)
37. EIF2A is converted to EIF2A (catalysed by EIF2AK3 (itself stimulated by [ER stress]); PMID 26239904, 25393282)
38. ATP is converted to ADP (catalysed by BAZ1B; Rhea 10596; PMID 19092802)
39. H2AX is covalently bonded to L-tyrosine-O-phosphate(2−) residue
40. H2AX is covalently bonded to L-tyrosine residue
41. L-tyrosine residue is converted to L-tyrosine-O-phosphate(2−) residue (catalysed by BAZ1B; Rhea 10596; PMID 19092802)
42. ATF4 -> ATF4 (transcription/translation) (inhibited by TBL2 (itself stimulated by [ER stress]), EIF2A; PMID 25393282)
43. MAPK3 binds GTF2I (PMID 10648599)
44. GTF2I binds BTK (PMID 9012831, 14623887, 10373551)
45. GTF2I binds HDAC2 (PMID 12493763)
46. GTF2I binds MYC (PMID 8377829)
47. GTF2I binds PRKG1 (PMID 12082086)
48. GTF2I binds USF1 (PMID 9384587)
49. HDAC3 binds GTF2I (PMID 12393887, 12239342)
50. Botulinum neurotoxin type C inhibits STX1A
51. STX1A binds SNARE complex:SNAP25:STX1A:VAMP2 complex (PMID 26635000, 23091057)
52. Clostridium enterotoxin binds CLDN4 (PMID 9334247)
53. CLDN4 binds CLDN1 (PMID 20375010)
54. CLDN1 leads to [Tight junctions]
55. chaperone function -- DNAJC30
56. DNAJC30 stimulates ATP5F1A:ATPAF2:ATP5B:ATPAF1:VPS9D1:ATP5F1D:ATP5E:ATP5O:ATP6:ATP8:ATP5PB:ATP5MC1:ATP5MC2:ATP5MC3:ATP synthase F0 and F1 complex complex (PMID 30318146)
57. ATP5F1A:ATPAF2:ATP5B:ATPAF1:VPS9D1:ATP5F1D:ATP5E:ATP5O:ATP6:ATP8:ATP5PB:ATP5MC1:ATP5MC2:ATP5MC3:ATP synthase F0 and F1 complex complex -- Brain development (PMID 30318146)
58. BUD23 stimulates GRIP1 (PMID 24488492)
59. BUD23 -- Involved in histone methylation (PMID 24488492)
60. Oxoglutarate dehydrogenase complex:DLD:DLST:OGDH complex needs ABHD11
61. Oxoglutarate dehydrogenase complex:DLD:DLST:OGDH complex leads to [TCA cycle]
62. CLDN3 binds CLDN1 (PMID 12909588)
63. CLDN3 binds CLDN5 (PMID 12909588)
64. CLDN5 leads to [Tight junctions]
65. LIMK1 inhibits CFL1 (PMID 12963706)
66. LIMK1 stimulates CDKN1C (PMID 14530263)
67. LIMK1 binds NRG1 (PMID 9685409)
68. NRG1 -- synaptic plasticity heart development
69. EIF4H stimulates [Eukaryotic Translation Initiation] (PMID 9516461)
70. LAT2 is converted to LAT2 (stimulated by [B Cell Receptor Signaling Pathway]; PMID 12514734)
71. LAT2 binds GRB2 (PMID 12514734)
72. RFC2 binds BRD4 (PMID 12192049)
73. RFC2 binds CHTF18 (PMID 12930902, 12766176)
74. RFC2 binds PCNA (PMID 9228079, 8093561, 12171929)
75. RFC2 binds RFC5 (PMID 9228079, 9751713)
76. RFC2 -- DNA replication
77. CLIP2 binds CLASP1 (PMID 11290329)
78. CLIP2 binds CLASP2 (PMID 11290329)
79. CLIP2 -- links microtubules to dendritic lamellar body cytosol organization
80. GTF2IRD1 binds HOXC8 (PMID 11438732)
81. GTF2IRD1 binds RB1 (PMID 10642537)
82. METTL27 -- methyl-transferase activity no specific functions known
83. ELN binds FBLN5:FBLN2:FBN1 complex (PMID 17255108)
84. ELN leads to [Elastic fibre formation]
85. Cl⁻ -- Cl⁻ (catalysed by CLDN4)
86. unknown function -- TMEM270
87. guanosine 5'-monophosphate residue is converted to N7-methylguanosine 5'-phosphate residue (catalysed by BUD23; PMID 25851604)
88. S-adenosyl-L-methionine is converted to S-adenosyl-L-homocysteine (catalysed by BUD23; PMID 25851604)
89. Dopamine -- Dopamine (catalysed by SNARE complex:SNAP25:STX1A:VAMP2 complex)
90. Serotonin -- Serotonin (catalysed by SNARE complex:SNAP25:STX1A:VAMP2 complex)
91. Norepinephrine -- Norepinephrine (catalysed by SNARE complex:SNAP25:STX1A:VAMP2 complex)
92. GABA -- GABA (catalysed by SNARE complex:SNAP25:STX1A:VAMP2 complex)
93. Glutamate -- Glutamate (catalysed by SNARE complex:SNAP25:STX1A:VAMP2 complex)
94. Acetylcholine -- Acetylcholine (catalysed by SNARE complex:SNAP25:STX1A:VAMP2 complex)

Also drawn, without a connecting line: TRIM50; BECN1; RNU6-1198P; U6; RN7SL265P; hsa-mir-4284; ABHD11-AS1; MIR590; RNU6-1070P; RNA5SP233; STAG3L2; ELN-AS1

Gene products (105): MYO1C, ERCC6, DEK, SMARCA5, DDX21, MYBBP1A, SF3B1, BAZ1B, ATP5F1A, ATPAF2, ATP5B, ATPAF1, VPS9D1, ATP5F1D, ATP5E, ATP5O, ATP6, ATP8, ATP5PB, ATP5MC1, ATP5MC2, ATP5MC3, FAS, FBLN5, GTF2I, MAPK3, HDAC2, ATF4, CLDN4, TBL2, U6, ACACA, UBE2E1, LIMK1, CLTC, USF1, NRG1, TRIM50, TMEM270, ABHD11, SQSTM1, EIF4H, WNT2, FZD9, RFC2, CLIP2, RB1, CTNNB1, NUP62, TSG101, HSPA2, SNAP25, HOXC8, METTL27, BCL7B, DLD, CLASP1, FBLN2, UBE2L6, MLXIPL, CLDN3, GAPDH, PCNA, MVB12A, PRKG1, GRIP1, H2AX, CLDN5, UBIAD1, VPS37D, DLST, STX1A, ULK1, OGDH, HDAC6, VAMP2, ACACB, DNAJC30, RFC5, CDKN1C, CLASP2, BUD23, GTF2IRD1, FBN1, BTK, MYC, BRD4, EIF2A, HMGA1, FKBP6, PKLR, BECN1, CFL1, CHTF18, EIF2AK3, LAT2, HDAC3, CLDN1, GRB2, ELN, UBE2E3, VPS28, VPS37A, VPS37B, VPS37C

Small molecules: rRNA (CHEBI:18111), S-adenosyl-L-homocysteine (ChEBI 16680), ATP (ChEBI 30616), Norepinephrine (CHEBI:18357), GABA (ChEBI 16865), L-tyrosine residue (ChEBI 46858), Serotonin (CHEBI:28790), FK506 (CHEBI:61049), S-adenosyl-L-methionine (ChEBI 15414), N7-methylguanosine 5'-phosphate residue (ChEBI 74480), guanosine 5'-monophosphate residue (ChEBI 50324), rapamycin (CHEBI:9168), Dopamine (CHEBI:18243), Cl⁻ (CHEBI:17996), Glutamate (CHEBI:14321), Acetylcholine (CHEBI:15355), glucose (CHEBI:17234), ADP (ChEBI 456216), L-tyrosine-O-phosphate(2−) residue (ChEBI 82620)

Linked pathways: B Cell Receptor Signaling Pathway; Elastic fibre formation; Tight junctions; Wnt Signaling; Eukaryotic Translation Initiation; TCA cycle; Lipogenesis; Endosomal budding; ER stress; Apoptosis; Virus budding
Diagram labels: RNA gene; phosphorylated state; Schizophrenia risk gene; pseudo gene; ubiquitinated state; clearance of ubiquitinated proteins in the aggreasome; Neurotransmitter release mechanism in synapsis
References:
- Ohta S et al. (2002) A proteomics approach to identify proliferating cell nuclear antigen (PCNA)-binding proteins in human cell lysates. Identification of the human CHL12/RFCs2-5 complex as a novel PCNA-binding protein. J Biol Chem. PMID 12171929
- Jarczowski F et al. (2009) FKBP36 is an inherent multifunctional glyceraldehyde-3-phosphate dehydrogenase inhibitor. J Biol Chem. PMID 19001379
- Wang JY et al. (1998) Transmembrane neuregulins interact with LIM kinase 1, a cytoplasmic protein kinase implicated in development of visuospatial cognition. J Biol Chem. PMID 9685409
- Chailangkarn T et al. (2016) A human neurodevelopmental model for Williams syndrome. Nature. PMID 27509850
- Maruyama T et al. (2002) A Mammalian bromodomain protein, brd4, interacts with replication factor C and inhibits progression to S phase. Mol Cell Biol. PMID 12192049
- Heissenberger C et al. (2019) Loss of the ribosomal RNA methyltransferase NSUN5 impairs global protein synthesis and normal growth. Nucleic Acids Res. PMID 31722427
- Coyne CB et al. (2003) Role of claudin interactions in airway tight junctional permeability. Am J Physiol Lung Cell Mol Physiol. PMID 12909588
- Xiao A et al. (2009) WSTF regulates the H2A.X DNA damage response via a novel tyrosine kinase activity. Nature. PMID 19092802
- Tebbenkamp ATN et al. (2018) The 7q11.23 Protein DNAJC30 Interacts with ATP Synthase and Links Mitochondria to Brain Development. Cell. PMID 30318146
- Casteel DE et al. (2002) cGMP-dependent protein kinase I beta physically and functionally interacts with the transcriptional regulator TFII-I. J Biol Chem. PMID 12082086
- Poot RA et al. (2004) The Williams syndrome transcription factor interacts with PCNA to target chromatin remodelling by ISWI to replication foci. Nat Cell Biol. PMID 15543136
- Rex EB et al. (2017) A Genome-Wide Arrayed cDNA Screen to Identify Functional Modulators of α7 Nicotinic Acetylcholine Receptors. SLAS Discov. PMID 27789755
- Ma L et al. (2006) ChREBP*Mlx is the principal mediator of glucose-induced gene expression in the liver. J Biol Chem. PMID 16885160
- Richter-Cook NJ et al. (1998) Purification and characterization of a new eukaryotic protein translation factor. Eukaryotic initiation factor 4H. J Biol Chem. PMID 9516461
- Funakoshi T et al. (2007) Two distinct human POM121 genes: requirement for the formation of nuclear pore complexes. FEBS Lett. PMID 17900573
- Fusco C et al. (2014) HDAC6 mediates the acetylation of TRIM50. Cell Signal. PMID 24308962
- Foletta VC et al. (2003) Direct signaling by the BMP type II receptor via the cytoskeletal regulator LIMK1. J Cell Biol. PMID 12963706
- Bodoor K et al. (1999) Function and assembly of nuclear pore complex proteins. Biochem Cell Biol. PMID 10546895
- Zorbas C et al. (2015) The human 18S rRNA base methyltransferases DIMT1L and WBSCR22-TRMT112 but not rRNA modification are required for ribosome biogenesis. Mol Biol Cell. PMID 25851604
- Pan ZQ et al. (1993) The subunits of activator 1 (replication factor C) carry out multiple functions essential for proliferating-cell nuclear antigen-dependent DNA synthesis. Proc Natl Acad Sci U S A. PMID 8093561
- Hakimi MA et al. (2003) A candidate X-linked mental retardation gene is a component of a new family of histone deacetylase-containing complexes. J Biol Chem. PMID 12493763
- Crackower MA et al. (2003) Essential role of Fkbp6 in male fertility and homologous chromosome pairing in meiosis. Science. PMID 12764197
- Cavellán E et al. (2006) The WSTF-SNF2h chromatin remodeling complex interacts with several nuclear proteins in transcription. J Biol Chem. PMID 16603771
- Kim DW et al. (2000) Extracellular signal-regulated kinase binds to TFII-I and regulates its activation of the c-fos promoter. Mol Cell Biol. PMID 10648599
- Yokoo T et al. (2003) p57Kip2 regulates actin dynamics by binding and translocating LIM-kinase 1 to the nucleus. J Biol Chem. PMID 14530263
- Fusco C et al. (2018) TRIM50 regulates Beclin 1 proautophagic activity. Biochim Biophys Acta Mol Cell Res. PMID 29604308
- Cai J et al. (1998) ATP hydrolysis catalyzed by human replication factor C requires participation of multiple subunits. Proc Natl Acad Sci U S A. PMID 9751713
- Tussié-Luna MI et al. (2002) Physical and functional interactions of histone deacetylase 3 with TFII-I family proteins and PIASxbeta. Proc Natl Acad Sci U S A. PMID 12239342
- Wen YD et al. (2003) Histone deacetylase 3 binds to and regulates the multifunctional transcription factor TFII-I. J Biol Chem. PMID 12393887
- Hurley JH et al. (2010) Membrane budding and scission by the ESCRT machinery: it's all in the neck. Nat Rev Mol Cell Biol. PMID 20588296
- Britsch S (2007) The neuregulin-I/ErbB signaling systemin development and disease. Adv Anat Embryol Cell Biol. PMID 17432114
- Novina CD et al. (1999) Regulation of nuclear localization and transcriptional activity of TFII-I by Bruton's tyrosine kinase. Mol Cell Biol. PMID 10373551
- Xu X et al. (2013) Transcriptional control of hepatic lipid metabolism by SREBP and ChREBP. Semin Liver Dis. PMID 24222088
- Bermudez VP et al. (2003) The alternative Ctf18-Dcc1-Ctf8-replication factor C complex required for sister chromatid cohesion loads proliferating cell nuclear antigen onto DNA. Proc Natl Acad Sci U S A. PMID 12930902
- Yang W et al. (1997) BAP-135, a target for Bruton's tyrosine kinase in response to B cell receptor engagement. Proc Natl Acad Sci U S A. PMID 9012831
- Katahira J et al. (1997) Clostridium perfringens enterotoxin utilizes two structurally related membrane proteins as functional receptors in vivo. J Biol Chem. PMID 9334247
- Fredericks WJ et al. . PMID 23564352
- Iizuka K et al. (2004) Deficiency of carbohydrate response element-binding protein (ChREBP) reduces lipogenesis as well as glycolysis. Proc Natl Acad Sci U S A. PMID 15118080
- Cai J et al. (1997) A complex consisting of human replication factor C p40, p37, and p36 subunits is a DNA-dependent ATPase and an intermediate in the assembly of the holoenzyme. J Biol Chem. PMID 9228079
- Roy AL et al. (1997) Cloning of an inr- and E-box-binding protein, TFII-I, that interacts physically and functionally with USF1. EMBO J. PMID 9384587
- Fusco C et al. (2012) The E3-ubiquitin ligase TRIM50 interacts with HDAC6 and p62, and promotes the sequestration and clearance of ubiquitinated proteins into the aggresome. PLoS One. PMID 22792322
- Harris HJ et al. (2010) Claudin association with CD81 defines hepatitis C virus entry. J Biol Chem. PMID 20375010
- Tsukumo Y et al. (2014) TBL2 is a novel PERK-binding protein that modulates stress-signaling and cell survival during endoplasmic reticulum stress. PLoS One. PMID 25393282
- Craig TJ et al. (2015) SUMOylation of Syntaxin1A regulates presynaptic endocytosis. Sci Rep. PMID 26635000
- Jangani M et al. (2014) The methyltransferase WBSCR22/Merm1 enhances glucocorticoid receptor function and is regulated in lung inflammation and cancer. J Biol Chem. PMID 24488492
- Jarczowski F et al. (2008) FKBP36 forms complexes with clathrin and Hsp72 in spermatocytes. Biochemistry. PMID 18529014
- Kawaguchi T et al. (2001) Glucose and cAMP regulate the L-type pyruvate kinase gene by phosphorylation/dephosphorylation of the carbohydrate response element binding protein. Proc Natl Acad Sci U S A. PMID 11698644
- Micale L et al. (2008) Williams-Beuren syndrome TRIM50 encodes an E3 ubiquitin ligase. Eur J Hum Genet. PMID 18398435
- Akhmanova A et al. (2001) Clasps are CLIP-115 and -170 associating proteins involved in the regional regulation of microtubule dynamics in motile fibroblasts. Cell. PMID 11290329
- Janssen E et al. (2003) LAB: a new membrane-associated adaptor molecule in B cell activation. Nat Immunol. PMID 12514734
- El-Hallous E et al. (2007) Fibrillin-1 interactions with fibulins depend on the first hybrid domain and provide an adaptor function to tropoelastin. J Biol Chem. PMID 17255108
- Tussié-Luna MI et al. (2001) Repression of TFII-I-dependent transcription by nuclear exclusion. Proc Natl Acad Sci U S A. PMID 11438732
- Merkle CJ et al. (2003) Cloning and characterization of hCTF18, hCTF8, and hDCC1. Human homologs of a Saccharomyces cerevisiae complex involved in sister chromatid cohesion establishment. J Biol Chem. PMID 12766176
- Rodríguez F et al. (2012) Munc18-1 controls SNARE protein complex assembly during human sperm acrosomal exocytosis. J Biol Chem. PMID 23091057
- Janin M et al. (2019) Epigenetic loss of RNA-methyltransferase NSUN5 in glioma targets ribosomes to drive a stress adaptive translational program. Acta Neuropathol. PMID 31428936
- Roy AL et al. (1993) Direct role for Myc in transcription initiation mediated by interactions with TFII-I. Nature. PMID 8377829
- Tsukumo Y et al. (2016) TBL2 Associates With ATF4 mRNA Via Its WD40 Domain and Regulates Its Translation During ER Stress. J Cell Biochem. PMID 26239904
- Yan X et al. (2000) Characterization and gene structure of a novel retinoblastoma-protein-associated protein similar to the transcription regulator TFII-I. Biochem J. PMID 10642537
- Uehara T et al. (2015) The Tumor Suppressor BCL7B Functions in the Wnt Signaling Pathway. PLoS Genet. PMID 25569233
- Yan J et al. (2013) SQSTM1/p62 interacts with HDAC6 and regulates deacetylase activity. PLoS One. PMID 24086678
- Sacristán C et al. (2004) Mechanism of Bruton's tyrosine kinase-mediated recruitment and regulation of TFII-I. J Biol Chem. PMID 14623887